EMBL GEMs Streptococcus ovis DSM 16829: Citric Acid Cycle
Organism: Streptococcus ovis DSM 16829
5 reactions and 4 genes.
The model file names no subsystems; reactions are grouped by the subsystem or pathway that their identifiers have in BiGG, VMH, KEGG or MetaCyc, so a group may be only a fragment of its pathway.

1. Oxoglutarate dehydrogenase (dihydrolipoamide S-succinyltransferase) (AKGDb), EC 2.3.1.61
   Coenzyme A + S Succinyldihydrolipoamide -> Succinyl-CoA + Dihydrolipoamide  (cytosol)
   Genes: WP_018377786.1

2. Succinyl-CoA synthetase (ADP-forming) (SUCOAS), EC 6.2.1.5
   ATP + Coenzyme A + Succinate <-> ADP + Phosphate + Succinyl-CoA  (cytosol)

3. Citrate synthase (CS), EC 2.3.3.3
   Acetyl-CoA + H2O + Oxaloacetate -> Citrate + Coenzyme A + H+  (cytosol)
   Genes: WP_018378298.1

4. Aconitase (ACONT), EC 4.2.1.3
   Citrate <-> Isocitrate  (cytosol)
   Genes: WP_018378299.1

5. Isocitrate dehydrogenase (NADP) (ICDHyr), EC 1.1.1.42
   Isocitrate + Nicotinamide adenine dinucleotide phosphate <-> 2-Oxoglutarate + CO2 + Nicotinamide adenine dinucleotide phosphate - reduced  (cytosol)
   Genes: WP_018378297.1

Genes: WP_018378299.1, WP_018377786.1, WP_018378298.1, WP_018378297.1